Cobalamine/B12 biosynthesis in Hypericibacter adhaerens R5959

Genome GCF_008728835.1 (Alphaproteobacteria); 21 of 24 orthologous groups present.

- CysG, Uroporphyrinogen-III C-methyltransferase (COG0007; EC 2.1.1.107): FRZ61_RS02150 (WP_151114745.1, 470 aa), FRZ61_RS18910 (WP_151119191.1, 282 aa)
- CobF, Precorrin-2 methylase (COG2243; EC 2.1.1.130): FRZ61_RS18955 (WP_151119200.1, 253 aa)
- CobJ, Precorrin-3B methylase (COG1010; EC 2.1.1.131): FRZ61_RS18950 (WP_151119199.1, 617 aa)
- CobM, Precorrin-4 methylase (COG2875; EC 2.1.1.133;EC 2.1.1.271): FRZ61_RS18945 (WP_151119198.1, 275 aa)
- CobK, Precorrin-6x reductase (COG2099; EC 1.3.1.54): FRZ61_RS18920 (WP_151119193.1, 253 aa)
- CobL, Precorrin-6B methylase 1 (COG2241; EC 2.1.1.132): FRZ61_RS18960 (WP_151119201.1, 401 aa)
- CobL, Precorrin-6B methylase 2 (COG2242; EC 2.1.1.132): FRZ61_RS18960 (WP_151119201.1, 401 aa)
- CobH, Precorrin-8X methylmutase CbiC/CobH (COG2082; EC 5.4.99.61): FRZ61_RS18965 (WP_151120900.1, 215 aa)
- CobB, Cobyrinic acid a,c-diamide synthase (COG1797; EC 6.3.5.9;EC6.3.5.11): FRZ61_RS18905 (WP_151119190.1, 445 aa)
- CobN, Cobalamin biosynthesis protein CobN, Mg-chelatase (COG1429; EC 6.6.1.2): FRZ61_RS18990 (WP_151119206.1, 1243 aa)
- CobT2, Cobalamin biosynthesis cobaltochelatase CobT subunit (COG4547; EC 6.6.1.2): FRZ61_RS21285 (WP_151119620.1, 622 aa)
- BtuR, ATP:corrinoid adenosyltransferase (COG2109; EC 2.5.1.17): FRZ61_RS18985 (WP_151119205.1, 205 aa)
- PduO, Cob(II)alamin adenosyltransferase (COG2096; EC 2.5.1.17): FRZ61_RS22050 (WP_151119762.1, 191 aa)
- CobQ, Cobyric acid synthase (COG1492; EC 6.3.5.10): FRZ61_RS18980 (WP_151119204.1, 484 aa)
- CbiB, Cobalamin biosynthesis protein CobD/CbiB (COG1270; EC 6.3.1.10): FRZ61_RS18975 (WP_151119203.1, 322 aa)
- CobU, Adenosyl cobinamide kinase/adenosyl cobinamide phosphate guanylyltransferase (COG2087; EC 2.7.7.62;EC 2.7.1.156): FRZ61_RS19000 (WP_191909103.1, 185 aa)
- CobS, Cobalamin synthase CobS (adenosylcobinamide-GDP ribazoletransferase) (COG0368; EC 2.7.8.26): FRZ61_RS00160 (WP_151114386.1, 276 aa)
- SirB, Sirohydrochlorin ferrochelatase (COG2138; EC 4.99.1.3): FRZ61_RS18970 (WP_151119202.1, 367 aa)
- CbiG, Cobalt-precorrin 5A hydrolase (COG2073; EC 3.7.1.12): FRZ61_RS18950 (WP_151119199.1, 617 aa)
- CbiD, Cobalt-precorrin-5B methyltransferase (COG1903; EC 2.1.1.195): FRZ61_RS18915 (WP_151119192.1, 362 aa)
- CobT, NaMN:DMB phosphoribosyltransferase (COG2038; EC 2.4.2.21): FRZ61_RS00165 (WP_151114387.1, 356 aa)
Not found in this genome: CobY (COG2266), CbiK (COG4822), CbiZ (COG1865)
